Path2Models BMID000000142417: Tetracycline biosynthesis
Organism: Eremothecium cymbalariae (strain CBS 270.75 / DBVPG 7215 / KCTC 17166 / NRRL Y-17582)
1 reaction and 1 gene.
The model assigns no subsystems; reactions are grouped by the KEGG pathway of their KEGG reaction, so a group may be only a fragment of its pathway. Arrows are two-way because the pipeline did not curate directions.

1. Acetyl-CoA:carbon-dioxide ligase (ADP-forming) (MNXR358_i), EC 6.4.1.2
   H(+) + malonyl-CoA(5-) + ADP + phosphate <-> acetyl-CoA(4-) + ATP + bicarbonate  (intracellular)
   Genes: ACC1 [Ecym_2107]
   KEGG R00742